Organism: Wenyingzhuangia fucanilytica. Proteins placed by automatic annotation (unreviewed entries).

Member: glucuronate isomerase (EC 5.3.1.12). Genes: uxaC (AXE80_07930, A0A1B1Y634)
  D-glucuronate = D-fructuronate [RHEA:13049]
  aldehydo-D-galacturonate = keto-D-tagaturonate [RHEA:27702]
Member: mannonate dehydratase (EC 4.2.1.8). Genes: uxuA (AXE80_10615, A0A1B1Y7F7)
  D-mannonate = 2-dehydro-3-deoxy-D-gluconate + H2O [RHEA:20097]

Pathway: pentose and glucuronate interconversion (carbohydrate metabolism) in Wenyingzhuangia fucanilytica.
